Organism: Sinorhizobium meliloti 1021. Proteins placed by automatic annotation (unreviewed entries).

Member: epoxyqueuosine reductase (EC 1.17.99.6). Genes: queG (SMc00406, Q92SP4)
  epoxyqueuosine(34) in tRNA + AH2 = queuosine(34) in tRNA + A + H2O [RHEA:32159]

Pathway: tRNA-queuosine biosynthesis (trna modification) in Sinorhizobium meliloti 1021.
